Pathway: Base excision repair - Corynebacterium ramonii FRC0011
KEGG pathway cus03410
Organism: Corynebacterium ramonii FRC0011 (Prokaryotes > Bacteria > Actinomycetota > Corynebacterium)
Derived from the reference map by orthology, which does not show that the pathway is active here.
Class: Genetic Information Processing > Replication and repair

Base excision repair (BER) is the predominant DNA damage repair pathway for the processing of small base lesions, derived from oxidation and alkylation damages. BER is normally defined as DNA repair initiated by lesion-specific DNA glycosylases and completed by either of the two sub-pathways: short-patch BER where only one nucleotide is replaced and long-patch BER where 2-13 nucleotides are replaced. Each sub-pathway of BER relies on the formation of protein complexes that assemble at the site of the DNA lesion and facilitate repair in a coordinated fashion. This process of complex formation appears to provide an increase in specificity and efficiency to the BER pathway, thereby facilitating the maintenance of genome integrity by preventing the accumulation of highly toxic repair intermediates.

## Genes
  nth (CulFRC11_0249): Endonuclease III [K10773; EC 3.2.2.-, 4.2.99.18]
  ung (CulFRC11_0990): Uracil-DNA glycosylase [K03648; EC 3.2.2.27]
  mutY (CulFRC11_1857): A/G-specific adenine glycosylase [K03575; EC 3.2.2.31]
  mutM (CulFRC11_1426): Formamidopyrimidine-DNA glycosylase [K10563; EC 3.2.2.23, 4.2.99.18]
  mutM2 (CulFRC11_2145): Formamidopyrimidine-DNA glycosylase [K10563; EC 3.2.2.23, 4.2.99.18]
  nei (CulFRC11_0685): DNA glycosylase [K05522; EC 3.2.2.-, 4.2.99.18]
  tagA (CulFRC11_0130): DNA-3-methyladenine glycosidase I [K01246; EC 3.2.2.20]
  mug (CulFRC11_0684): G/U mismatch-specific DNA glycosylase [K03649; EC 3.2.2.28]
  CulFRC11_0510: Endonuclease/Exonuclease/phosphatase family [K01142; EC 3.1.11.2]
  xthA (CulFRC11_1918): Exodeoxyribonuclease III [K01142; EC 3.1.11.2]
  polA (CulFRC11_1002): DNA polymerase [K02335; EC 2.7.7.7]
  ligA (CulFRC11_0924): DNA ligase [K01972; EC 6.5.1.2]
